# Protein homeostasis > protein quality control > ribosome-associated chaperone activities > co-chaperone (Jjj1)

Organism: Trochodendron aralioides
Source: MapMan bin assignment (PLAZA 5.0)

Genes assigned to this bin (1):
- TAR264G0004

Identifier: 19.1.2.2
Parent bin: Protein homeostasis > protein quality control > ribosome-associated chaperone activities
